Tricarboxylic acid cycle in Alteromonas portus

Class: Carbohydrate metabolism. Proteins placed by automatic annotation (unreviewed entries).

Sub-pathway: isocitrate from oxaloacetate
Step 1 of 2: citrate synthase (unknown stereospecificity) (EC 2.3.3.16); citrate (Si)-synthase (EC 2.3.3.1). Genes: E5672_06615 (A0A4V5NQK9)
  oxaloacetate + acetyl-CoA + H2O = citrate + CoA + H(+) [RHEA:16845]
Step 1 of 2: citrate synthase (unknown stereospecificity) (EC 2.3.3.16); citrate (Si)-synthase (EC 2.3.3.1); 2-methylcitrate synthase (EC 2.3.3.5). Genes: prpC (E5672_09090, A0A4U0ZI60)
  oxaloacetate + acetyl-CoA + H2O = citrate + CoA + H(+) [RHEA:16845]
  propanoyl-CoA + oxaloacetate + H2O = (2S,3S)-2-methylcitrate + CoA + H(+) [RHEA:23780]
Step 2 of 2: aconitate hydratase (EC 4.2.1.3). Genes: acnA (E5672_18655, A0A4U0Z9B4)
  citrate = D-threo-isocitrate [RHEA:10336]
Step 2 of 2: aconitate hydratase (EC 4.2.1.3); 2-methylisocitrate dehydratase (EC 4.2.1.99). Genes: acnB (E5672_00870, A0A4U0ZII5)
  citrate = D-threo-isocitrate [RHEA:10336]
  (2S,3R)-3-hydroxybutane-1,2,3-tricarboxylate = 2-methyl-cis-aconitate + H2O [RHEA:17941]

Sub-pathway: succinate from succinyl-CoA (ligase route)
Step 1 of 1: succinate--CoA ligase (ADP-forming) (EC 6.2.1.5); succinate--CoA ligase (GDP-forming) (EC 6.2.1.4). Genes: sucD (E5672_06655, A0A4U0ZGL0), sucC (E5672_06650, A0A4U0ZJJ9)
  succinate + ATP + CoA = succinyl-CoA + ADP + phosphate [RHEA:17661]
  GTP + succinate + CoA = succinyl-CoA + GDP + phosphate [RHEA:22120]

Sub-pathway: fumarate from succinate (eukaryal route)
Step 1 of 1: succinate dehydrogenase (EC 1.3.5.1). Genes: sdhA (E5672_06630, A0A4U0ZD15)
  a quinone + succinate = fumarate + a quinol [RHEA:40523]

Sub-pathway: (S)-malate from fumarate
Step 1 of 1: fumarate hydratase (EC 4.2.1.2). Genes: fumC (E5672_08895, A0A4V5NNC4)
  (S)-malate = fumarate + H2O [RHEA:12460]

Not placed at a step:
Other members. Genes: sdhD (E5672_06625, A0A4U0ZH07)
